Organism: Solanum lycopersicum
Source: MapMan bin assignment (PLAZA 5.0)

Genes assigned to this bin (1):
- LOC101266808 (protein MIS12 homolog)

MapMan bin: Cell cycle organisation > mitosis and meiosis > chromosome segregation > kinetochore proteins > center kinetochore protein (Mis12)
Identifier: 13.3.2.3.3
Parent bin: Cell cycle organisation > mitosis and meiosis > chromosome segregation > kinetochore proteins
